Organism: cyanobacterium endosymbiont of Rhopalodia gibberula, genome GCF_003574135.1 (Cyanobacteriota); 3 of 5 orthologous groups of one pathway present.

- XapA, Purine nucleoside phosphorylase (COG0005; EC 2.4.2.1): RGRSB_RS09315 (WP_119260811.1, 297 aa)
- Apt, Adenine/guanine phosphoribosyltransferases (COG0503; EC 2.4.2.7): RGRSB_RS01280 (WP_119259491.1, 172 aa)
- Hpt1, Hypoxanthine phosphoribosyltransferase (COG2236; EC  2.4.2.8;EC 2.4.2.22): RGRSB_RS04955 (WP_119260097.1, 175 aa)
Not found in this genome: DeoD (COG0813), HptA (COG0634)

Pathway or system: Purine salvage.
